Carnitine metabolism in Halobacillus salinus

Class: Amine and polyamine metabolism. Proteins placed by automatic annotation (unreviewed entries).

Member: carnitine 3-dehydrogenase (EC 1.1.1.108). Genes: E4663_13805 (A0A4Z0GYX0)
  carnitine + NAD(+) = 3-dehydrocarnitine + NADH + H(+) [RHEA:19265]
